Pathway: Citrate cycle (TCA cycle) - Enterobacter pseudoroggenkampii
KEGG pathway epu00020
Organism: Enterobacter pseudoroggenkampii (Prokaryotes > Bacteria > Enterobacteria > Enterobacter)
Derived from the reference map by orthology, which does not show that the pathway is active here.
Class: Metabolism > Carbohydrate metabolism

The citrate cycle (TCA cycle, Krebs cycle) is an important aerobic pathway for the final steps of the oxidation of carbohydrates and fatty acids. The cycle starts with acetyl-CoA, the activated form of acetate, derived from glycolysis and pyruvate oxidation for carbohydrates and from beta oxidation of fatty acids. The two-carbon acetyl group in acetyl-CoA is transferred to the four-carbon compound of oxaloacetate to form the six-carbon compound of citrate. In a series of reactions two carbons in citrate are oxidized to CO2 and the reaction pathway supplies NADH for use in the oxidative phosphorylation and other metabolic processes. The pathway also supplies important precursor metabolites including 2-oxoglutarate. At the end of the cycle the remaining four-carbon part is transformed back to oxaloacetate. According to the genome sequence data, many organisms seem to lack genes for the full cycle, but contain genes for specific segments.

Citrate cycle (TCA cycle, Krebs cycle) (module M00009, complete in this genome):
(1) Acetyl-CoA + Oxaloacetate <=> Citrate. Citrate + CoA <=> Acetyl-CoA + H2O + Oxaloacetate (R00351, EC 2.3.3.1). Catalysed by citrate synthase: QVH39_06325.
(2) Citrate <=> Isocitrate. Citrate <=> cis-Aconitate + H2O (R01325, EC 4.2.1.3). Catalysed by aconitate hydratase: acnA (QVH39_13055); aconitate hydratase 2 / 2-methylisocitrate dehydratase: acnB (QVH39_03710). Then: Isocitrate <=> cis-Aconitate + H2O (R01900, EC 4.2.1.3). Catalysed by aconitate hydratase: acnA; aconitate hydratase 2 / 2-methylisocitrate dehydratase: acnB. Alternatively: Citrate <=> Isocitrate (R01324, EC 4.2.1.3). Catalysed by aconitate hydratase: acnA; aconitate hydratase 2 / 2-methylisocitrate dehydratase: acnB.
(3) Isocitrate => 2-Oxoglutarate. Isocitrate + NADP+ <=> Oxalosuccinate + NADPH + H+ (R01899, EC 1.1.1.42). Catalysed by isocitrate dehydrogenase: icd (QVH39_08960). Then: Oxalosuccinate <=> 2-Oxoglutarate + CO2 (R00268, EC 1.1.1.42). Catalysed by isocitrate dehydrogenase: icd. Alternatively: Isocitrate + NADP+ <=> 2-Oxoglutarate + CO2 + NADPH + H+ (R00267, EC 1.1.1.42). Catalysed by isocitrate dehydrogenase: icd.
(4) 2-Oxoglutarate + Enzyme N6-(lipoyl)lysine => [Dihydrolipoyllysine-residue succinyltransferase] S-succinyldihydrolipoyllysine. 2-Oxoglutarate + Thiamin diphosphate <=> 3-Carboxy-1-hydroxypropyl-ThPP + CO2 (R00621, EC 1.2.4.2). Catalysed by 2-oxoglutarate dehydrogenase E1 component: sucA (QVH39_06350). Then: 3-Carboxy-1-hydroxypropyl-ThPP + Enzyme N6-(lipoyl)lysine <=> [Dihydrolipoyllysine-residue succinyltransferase] S-succinyldihydrolipoyllysine + Thiamin diphosphate (R03316, EC 1.2.4.2). Catalysed by 2-oxoglutarate dehydrogenase E1 component: sucA. Alternatively: 2-Oxoglutarate + Enzyme N6-(lipoyl)lysine <=> [Dihydrolipoyllysine-residue succinyltransferase] S-succinyldihydrolipoyllysine + CO2 (R01700, EC 1.2.4.2). Catalysed by 2-oxoglutarate dehydrogenase E1 component: sucA.
(5) [Dihydrolipoyllysine-residue succinyltransferase] S-succinyldihydrolipoyllysine <=> Succinyl-CoA + Enzyme N6-(dihydrolipoyl)lysine. Succinyl-CoA + Enzyme N6-(dihydrolipoyl)lysine <=> CoA + [Dihydrolipoyllysine-residue succinyltransferase] S-succinyldihydrolipoyllysine (R02570, EC 2.3.1.61). Catalysed by 2-oxoglutarate dehydrogenase E2 component (dihydrolipoamide succinyltransferase): odhB (QVH39_06355).
(6) Enzyme N6-(dihydrolipoyl)lysine <=> Enzyme N6-(lipoyl)lysine. Enzyme N6-(dihydrolipoyl)lysine + NAD+ <=> Enzyme N6-(lipoyl)lysine + NADH + H+ (R07618, EC 1.8.1.4). Catalysed by dihydrolipoyl dehydrogenase: lpdA (QVH39_03695).
(7) Succinyl-CoA <=> Succinate. ATP + Succinate + CoA <=> ADP + Orthophosphate + Succinyl-CoA (R00405, EC 6.2.1.5). Catalysed by succinyl-CoA synthetase alpha subunit: sucD (QVH39_06365); succinyl-CoA synthetase beta subunit: sucC (QVH39_06360).
(8) Succinate <=> Fumarate. Quinone + Succinate <=> Hydroquinone + Fumarate (R02164, EC 1.3.5.1). Catalysed by succinate dehydrogenase flavoprotein subunit: sdhA (QVH39_06340); succinate dehydrogenase iron-sulfur subunit: sdhB (QVH39_06345); succinate dehydrogenase cytochrome b subunit: sdhC (QVH39_06330); succinate dehydrogenase membrane anchor subunit: sdhD (QVH39_06335); succinate dehydrogenase flavoprotein subunit: frdA (QVH39_01940); succinate dehydrogenase iron-sulfur subunit: QVH39_01935; succinate dehydrogenase subunit C: frdC (QVH39_01930); succinate dehydrogenase subunit D: frdD (QVH39_01925).
(9) Fumarate <=> (S)-Malate. (S)-Malate <=> Fumarate + H2O (R01082, EC 4.2.1.2). Catalysed by fumarate hydratase D: fumD (QVH39_09650); fumarate hydratase, class I: QVH39_07875, fumA (QVH39_09970), fumA (QVH39_14900); fumarate hydratase, class II: fumC (QVH39_09975).
(10) (S)-Malate => Oxaloacetate. (S)-Malate + NAD+ <=> Oxaloacetate + NADH + H+ (R00342, EC 1.1.1.37). Catalysed by malate dehydrogenase: mdh (QVH39_20795). Alternatively: (S)-Malate + Quinone <=> Oxaloacetate + Hydroquinone (R00361, EC 1.1.5.4). Catalysed by malate dehydrogenase (quinone): mqo (QVH39_15910).

Pyruvate oxidation, pyruvate => acetyl-CoA (module M00307, complete in this genome):
(1) Pyruvate + Thiamin diphosphate => 2-(alpha-Hydroxyethyl)thiamine diphosphate. Pyruvate + Thiamin diphosphate <=> 2-(alpha-Hydroxyethyl)thiamine diphosphate + CO2 (R00014, EC 1.2.4.1). Catalysed by pyruvate dehydrogenase E1 component: aceE (QVH39_03685).
(2) 2-(alpha-Hydroxyethyl)thiamine diphosphate + Enzyme N6-(lipoyl)lysine <=> [Dihydrolipoyllysine-residue acetyltransferase] S-acetyldihydrolipoyllysine + Thiamin diphosphate (R03270, EC 1.2.4.1). Catalysed by pyruvate dehydrogenase E1 component: aceE.
(3) [Dihydrolipoyllysine-residue acetyltransferase] S-acetyldihydrolipoyllysine <=> Acetyl-CoA + Enzyme N6-(dihydrolipoyl)lysine. Acetyl-CoA + Enzyme N6-(dihydrolipoyl)lysine <=> CoA + [Dihydrolipoyllysine-residue acetyltransferase] S-acetyldihydrolipoyllysine (R02569, EC 2.3.1.12). Catalysed by pyruvate dehydrogenase E2 component (dihydrolipoyllysine-residue acetyltransferase): aceF (QVH39_03690).
* Alternative to steps 1-3: Pyruvate => Acetyl-CoA. Pyruvate + CoA + NAD+ <=> Acetyl-CoA + CO2 + NADH + H+ (R00209, EC 1.2.1.104). Catalysed by pyruvate dehydrogenase E1 component: aceE; dihydrolipoyl dehydrogenase: lpdA; pyruvate dehydrogenase E2 component (dihydrolipoyllysine-residue acetyltransferase): aceF. Alternatively: 2 Reduced ferredoxin + Acetyl-CoA + CO2 + 2 H+ <=> 2 Oxidized ferredoxin + Pyruvate + CoA (R01196, EC 1.2.7.1). Catalysed by pyruvate-ferredoxin/flavodoxin oxidoreductase: nifJ (QVH39_12530). Alternatively: Pyruvate + CoA + Oxidized flavodoxin <=> Acetyl-CoA + CO2 + Reduced flavodoxin (R10866, EC 1.2.8.1). Catalysed by pyruvate-ferredoxin/flavodoxin oxidoreductase: nifJ.
(4) Enzyme N6-(dihydrolipoyl)lysine <=> Enzyme N6-(lipoyl)lysine. Reaction R07618 (lpdA), as in step 6 of module M00009.

Further reactions:
* Oxaloacetate => Phosphoenolpyruvate. ATP + Oxaloacetate <=> ADP + Phosphoenolpyruvate + CO2 (R00341, EC 4.1.1.49). Catalysed by phosphoenolpyruvate carboxykinase (ATP): pckA (QVH39_21550).

Modules complete in this genome:
* Citrate cycle, first carbon oxidation, oxaloacetate => 2-oxoglutarate (M00010)
* Citrate cycle, second carbon oxidation, 2-oxoglutarate => oxaloacetate (M00011)
* Gluconeogenesis, oxaloacetate => fructose-6P (M00003)
* Citrate cycle (TCA cycle, Krebs cycle) (M00009)
* Pyruvate oxidation, pyruvate => acetyl-CoA (M00307)
